Organism: Mus musculus (translated from human by orthology)

Regulation collected from pathway and interaction resources:
- Ar (Androgen receptor) regulates transcription of [this gene product] [HTRIdb; PMID 20610535]
- Creb1 (Cyclic AMP-responsive element-binding protein 1) induces transcription of [this gene product] [ExTRI, NTNU.Curated, RegNetwork, TRED, DoRothEA confidence D; PMID 12554781]
- Ctcf (Transcriptional repressor CTCF) represses transcription of [this gene product] [ORegAnno, PAZAR, DoRothEA confidence A; PMID 22951020]
- Foxo1 (Forkhead box protein O1) induces transcription of [this gene product] [TFactS; PMID 16492665]
- Foxp3 (Forkhead box protein P3) regulates transcription of [this gene product] [HTRIdb; PMID 20554955]
- Srebf1 (Sterol regulatory element-binding protein 1) induces transcription of [this gene product] [ExTRI, NTNU.Curated, ReMap, TFactS, DoRothEA confidence A; PMID 18272928]
- Srebf2 (Sterol regulatory element-binding protein 2) induces transcription of [this gene product] [ExTRI, GEREDB, NTNU.Curated, TFactS, DoRothEA confidence D; PMID 18272928]
- Binding partners, no direction known: Npc2 [HINT, IntAct; PMID 20674861, 27238017, 27551080, 32544384]

Target: Npc1
Identifier: O35604
Protein name: NPC intracellular cholesterol transporter 1